EMBL GEMs Flavobacterium succinicans LMG 10402: Lysine biosynthesis
Organism: Flavobacterium succinicans LMG 10402
4 reactions and 3 genes.
The model file names no subsystems; reactions are grouped by the subsystem or pathway that their identifiers have in BiGG, VMH, KEGG or MetaCyc, so a group may be only a fragment of its pathway.

- 2,3-Dihydrodipicolinate + H+ + NADH <=> NAD+ + 2,3,4,5-Tetrahydrodipicolinate in the cytosol. Dihydrodipicolinate reductase (NADH) reversible (EC 1.3.1.26), encoded by WP_024981315.1.
- Acetyl-CoA + H2O + 2,3,4,5-Tetrahydrodipicolinate => CoA + N-Acetyl-L-2-amino-6-oxopimelate in the cytosol. L-2,3,4,5-tetrahydrodipicolinate N2-acetyltransferase (EC 2.3.1.89), encoded by WP_024982667.1.
- L-Glutamate + N-Acetyl-L-2-amino-6-oxopimelate <=> 2-Oxoglutarate + N6-Acetyl-LL-2,6-diaminoheptanedioate in the cytosol. E N-acetyl-L,L-diaminopimelate aminotransferase (EC 2.6.1.-), encoded by WP_024980991.1.
- H2O + N6-Acetyl-LL-2,6-diaminoheptanedioate <=> LL-2,6-Diaminoheptanedioate + Acetate in the cytosol. N-acetyl-L,L-diaminopimelate deacetylase (EC 3.5.1.47), no gene assigned.